EMBL GEMs Prevotella stercorea DSM 18206: Cysteine Metabolism
Organism: Prevotella stercorea DSM 18206
7 reactions and 8 genes.
The model file names no subsystems; reactions are grouped by the subsystem or pathway that their identifiers have in BiGG, VMH, KEGG or MetaCyc, so a group may be only a fragment of its pathway.

1. Alanyl aminopeptidase (cys-gly), EC 3.4.13.18
   Cys-Gly + H2O => L-Cysteine + Glycine  (cytosol)
   Genes: HMPREF0673_RS04710 or HMPREF0673_RS10445

2. Sulfate adenyltransferase, EC 2.7.7.4
   ATP + GTP + H2O + Sulfate => Adenosine 5'-phosphosulfate + GDP + Phosphate + Diphosphate  (cytosol)
   Genes: tuf

3. Adenylyl-sulfate kinase, EC 2.7.1.25
   Adenosine 5'-phosphosulfate + ATP => ADP + H+ + 3'-Phosphoadenylyl sulfate  (cytosol)
   Genes: HMPREF0673_RS09915

4. Phosphoadenylyl-sulfate reductase (thioredoxin), EC 1.8.4.8
   3'-Phosphoadenylyl sulfate + Reduced thioredoxin => 2 H+ + Adenosine 3',5'-bisphosphate + Sulfite + Oxidized thioredoxin  (cytosol)
   Genes: trxA

5. 3',5'-bisphosphate nucleotidase, EC 3.1.3.7
   H2O + Adenosine 3',5'-bisphosphate => AMP + Phosphate  (cytosol)
   Genes: surE

6. Serine O-acetyltransferase, EC 2.3.1.30
   Acetyl-CoA + L-Serine <=> O-Acetyl-L-serine + CoA  (cytosol)
   Genes: HMPREF0673_RS04845

7. Cysteine synthase, EC 2.5.1.65
   O-Acetyl-L-serine + Hydrogen sulfide => Acetate + L-Cysteine + H+  (cytosol)
   Genes: HMPREF0673_RS06015

Genes: HMPREF0673_RS09915, HMPREF0673_RS04710, HMPREF0673_RS10445, surE, HMPREF0673_RS06015, trxA, tuf, HMPREF0673_RS04845